ABC transporters - Geobacillus thermoleovorans KCTC 3570
KEGG pathway gtk02010
Organism: Geobacillus thermoleovorans KCTC 3570 (Prokaryotes > Bacteria > Bacilli > Geobacillus)
The steps and any description are KEGG's general ones. This genome's genes are matched to them by orthology.
Class: Environmental Information Processing > Membrane transport

## Interactions and regulation (reference wiring, genes placed by orthology)
- Key: -> activation, -| inhibition, => induced expression, =| repressed expression, --- binding, -+- dissociation, ..> indirect effect, -/- lost interaction, ... state change.
- Orthophosphate is linked to the complex of GT3570_11905 [pstB] + GT3570_11940 [pstA] + GT3570_11945 [pstC] + GT3570_11950 [pstS] (relation type not given)
- L-Glutamine is linked to the complex of GT3570_16930 [glnQ] + GT3570_16925 [glnP] + GT3570_16920 [glnH] (relation type not given)
- L-Aspartate/L-Glutamate/L-Glutamine is linked to the complex of GT3570_09300 [peb1A] + GT3570_09305 [peb1B]/GT3570_09310 [peb1B] + GT3570_09295 [peb1C] (relation type not given)
- Spermidine/Putrescine is linked to the complex of GT3570_03455 [potA] + GT3570_03460 [potB] + GT3570_03465 [potC] + GT3570_03470 [potD] (relation type not given)
- Molybdate is linked to the complex of GT3570_03735 [modB] + GT3570_13245 [modA] (relation type not given)
- Maltose/Maltodextrin is linked to GT3570_03035 [msmX] (relation type not given)
- Betaine/Choline/L-Proline is linked to the complex of GT3570_01555 [opuA] + GT3570_01550 [opuBD] + GT3570_01560 [opuC] (relation type not given)
- Galactose oligosaccharide/Cyclomaltodextrin/Maltodextrin is linked to the complex of GT3570_03035 [msmX] + GT3570_03400 [ganQ] + GT3570_03395 [ganP] + GT3570_03390 [cycB] (relation type not given)
- L-Valine/L-Leucine/L-Isoleucine is linked to the complex of livF/GT3570_14540 [livF] + livG + GT3570_08005 [livM]/GT3570_14550 [livM]/GT3570_14750 [livM] + GT3570_08000 [livH]/GT3570_14555 [livH]/GT3570_14755 [livH] + GT3570_08020 [livK]/GT3570_14560 [livK]/GT3570_14760 [livK] (relation type not given)
- Melibiose/Raffinose/Isomaltotriose is linked to GT3570_03035 [msmX] (relation type not given)
- Mannitol/D-Sorbitol is linked to GT3570_03035 [msmX] (relation type not given)
- D-Methionine is linked to the complex of GT3570_14640 [metN] + GT3570_14635 [metI] + GT3570_14630 [metQ] (relation type not given)
- Urea is linked to the complex of GT3570_09160 [urtE] + GT3570_09165 [urtD] + GT3570_09170 [urtC] + GT3570_09175 [urtB] + GT3570_09180 [urtA] (relation type not given)
- Sucrose/Maltose/alpha,alpha-Trehalose is linked to GT3570_03035 [msmX] (relation type not given)
- Oligopeptide is linked to the complex of GT3570_03975 [oppF] + GT3570_03970 [oppD] + GT3570_03965 [oppC] + GT3570_03960 [oppB] + GT3570_03955 [oppA] (relation type not given)
- alpha,alpha-Trehalose/Maltose is linked to the complex of GT3570_10065 [thuG] + GT3570_10070 [thuF] + GT3570_10075 [thuE] (relation type not given)
- Cellobiose is linked to GT3570_03035 [msmX] (relation type not given)
- alpha-1,5-L-Arabinobiose/alpha-1,5-L-Arabinotriose/alpha-1,5-L-Arabinotetraose is linked to GT3570_03035 [msmX] (relation type not given)
- Chitobiose is linked to GT3570_03035 [msmX] (relation type not given)
- D-Glucose/D-Mannose is linked to the complex of GT3570_03035 [msmX] + GT3570_15715 [gtsC] + GT3570_15720 [gtsB] + GT3570_15725 [gtsA] (relation type not given)
- Adenosine/Inosine/Uridine is linked to the complex of GT3570_06060 [bmpA] + GT3570_06075 [nupC] + GT3570_06065 [nupA] + GT3570_06070 [nupB] (relation type not given)
- Zinc cation is linked to the complex of GT3570_11990 [znuC] + GT3570_11985 [znuB] + GT3570_14015 [znuA] (relation type not given)
- D-Xylose is linked to the complex of GT3570_08950 [xylG] + GT3570_08945 [xylH] + xylF (relation type not given)
- AI-2/D-Ribose/D-Xylose is linked to the complex of GT3570_15840 [rbsA] + rbsC + GT3570_15830 [rbsB] (relation type not given)
- Biotin is linked to GT3570_14385 [bioY]/GT3570_14720 [bioY] (relation type not given)
- Biotin is linked to the complex of GT3570_02990 [ecfT]/GT3570_00745 [ecfT] + cbiO + GT3570_14385 [bioY]/GT3570_14720 [bioY] (relation type not given)
- myo-Inositol is linked to the complex of GT3570_09005 [inositol transport system ATP-binding protein] + GT3570_09000 [inositol transport system permease protein] + GT3570_09010 [inositol transport system substrate-binding protein] (relation type not given)

## Genes
- GT3570_13245: molybdenum ABC transporter substrate-binding protein [K02020]
- GT3570_03735: molybdenum ABC transporter permease [K02018]
- GT3570_03470: spermidine/putrescine ABC transporter substrate-binding protein [K11069]
- GT3570_03465: spermidine/putrescine ABC transporter permease [K11070]
- GT3570_03460: spermidine/putrescine ABC transporter permease [K11071]
- GT3570_03455: spermidine/putrescine ABC transporter ATP-binding protein [K11072; EC 7.6.2.11]
- GT3570_01560: glycine/betaine ABC transporter substrate-binding protein [K05845]
- GT3570_01550: glycine/betaine ABC transporter [K05846]
- GT3570_01555: glycine/betaine ABC transporter ATP-binding protein [K05847; EC 7.6.2.9]
- GT3570_03035: sugar ABC transporter ATP-binding protein [K10112; EC 7.5.2.-]
- GT3570_03390: ABC transporter substrate-binding protein [K15770]
- GT3570_03395: sugar ABC transporter permease [K15771]
- GT3570_03400: sugar ABC transporter permease [K15772]
- GT3570_10075: ABC transporter substrate-binding protein [K10236]
- GT3570_10070: ABC transporter permease [K10237]
- GT3570_10065: sugar ABC transporter permease [K10238]
- GT3570_06060: hypothetical protein [K07335]
- GT3570_06070: branched-chain amino acid ABC transporter permease [K23535]
- GT3570_06075: sugar ABC transporter permease [K23536]
- GT3570_06065: heme ABC transporter ATP-binding protein [K23537]
- GT3570_15725: ABC transporter substrate-binding protein [K17315]
- GT3570_15720: sugar ABC transporter permease [K17316]
- GT3570_15715: ABC transporter permease [K17317]
- GT3570_15830: D-ribose ABC transporter substrate-binding protein [K10439]
- rbsC (GT3570_15835): ribose ABC transporter permease [K10440]
- GT3570_15840: D-ribose transporter ATP-binding protein [K10441; EC 7.5.2.7]
- GT3570_15845: ribose pyranase [K06726; EC 5.4.99.62]
- xylF (GT3570_08955): D-xylose transporter subunit XylF [K10543]
- GT3570_08945: sugar ABC transporter permease [K10544]
- GT3570_08950: D-ribose transporter ATP-binding protein [K10545; EC 7.5.2.10]
- GT3570_09010: rhizopine-binding protein [K17213]
- GT3570_09000: sugar ABC transporter permease [K17214]
- GT3570_09005: D-ribose transporter ATP-binding protein [K17215]
- GT3570_11950: phosphate-binding protein [K02040]
- GT3570_11945: phosphate ABC transporter permease [K02037]
- GT3570_11940: phosphate ABC transporter permease [K02038]
- GT3570_11905: phosphate ABC transporter ATP-binding protein [K02036; EC 7.3.2.1]
- GT3570_16920: glutamine ABC transporter substrate-binding protein [K10036]
- GT3570_16925: amino acid ABC transporter permease [K10037]
- GT3570_16930: peptide ABC transporter ATP-binding protein [K10038; EC 7.4.2.1]
- GT3570_09300: amino acid ABC transporter substrate-binding protein [K10039]
- GT3570_09305: glutamine ABC transporter permease [K10040]
- GT3570_09310: glutamine ABC transporter permease [K10040]
- GT3570_09295: polar amino acid ABC transporter ATP-binding protein [K10041; EC 7.4.2.1]
- GT3570_08020: ethanolamine utilization protein EutJ [K01999]
- GT3570_14560: ethanolamine utilization protein EutJ [K01999]
- GT3570_14760: ABC transporter substrate-binding protein [K01999]
- GT3570_08000: ABC transporter permease [K01997]
- GT3570_14555: ABC transporter permease [K01997]
- GT3570_14755: ABC transporter permease [K01997]
- GT3570_08005: ABC transporter permease [K01998]
- GT3570_14550: ABC transporter [K01998]
- GT3570_14750: branched-chain amino acid ABC transporter permease [K01998]
- livG (GT3570_08010): high-affinity branched-chain amino acid ABC transporter ATP-binding protein LivG [K01995]
- livG (GT3570_14545): high-affinity branched-chain amino acid ABC transporter ATP-binding protein LivG [K01995]
- livG (GT3570_14745): high-affinity branched-chain amino acid ABC transporter ATP-binding protein LivG [K01995]
- livF (GT3570_08015): ABC transporter ATP-binding protein [K01996]
- GT3570_14540: ABC transporter ATP-binding protein [K01996]
- livF (GT3570_14740): ABC transporter ATP-binding protein [K01996]
- GT3570_14630: methionine ABC transporter substrate-binding protein [K02073]
- GT3570_14635: methionine ABC transporter permease [K02072]
- GT3570_14640: methionine ABC transporter ATP-binding protein [K02071]
- GT3570_09180: ABC transporter substrate-binding protein [K11959]
- GT3570_09175: urea ABC transporter permease subunit UrtB [K11960]
- GT3570_09170: urea ABC transporter permease subunit UrtC [K11961]
- GT3570_09165: urea ABC transporter ATP-binding protein UrtD [K11962]
- GT3570_09160: urea ABC transporter ATP-binding subunit UrtE [K11963]
- GT3570_03955: peptide ABC transporter substrate-binding protein [K15580]
- GT3570_03960: peptide ABC transporter permease [K15581]
- GT3570_03965: peptide ABC transporter permease [K15582]
- GT3570_03970: peptide ABC transporter ATP-binding protein [K15583]
- GT3570_03975: peptide ABC transporter ATP-binding protein [K10823]
- GT3570_14015: adhesin [K09815]
- GT3570_11985: metal ABC transporter permease [K09816]
- GT3570_11990: zinc ABC transporter ATP-binding protein [K09817; EC 7.2.2.20]
- GT3570_14385: BioY family transporter [K03523]
- GT3570_14720: biotin biosynthesis protein BioY [K03523]
- GT3570_02990: ABC transporter permease [K16785]
- GT3570_00745: cobalt ABC transporter permease [K16785]
- cbiO (GT3570_00735): energy-coupling factor transporter ATPase [K16786; EC 7.-.-.-]
- cbiO (GT3570_00740): energy-coupling factor transporter ATPase [K16787; EC 7.-.-.-]
- GT3570_09775: ABC transporter permease [K19341]
- GT3570_09770: multidrug ABC transporter ATP-binding protein [K19340]
- GT3570_15115: cell division protein FtsX [K09811]
- GT3570_15120: cell division ATP-binding protein FtsE [K09812]
- GT3570_07805: multidrug ABC transporter permease [K16919]
- GT3570_07800: ABC transporter [K16921]
- GT3570_06330: multidrug ABC transporter ATP-binding protein [K18889]
- GT3570_06335: multidrug ABC transporter ATP-binding protein [K18890]
- GT3570_07845: ABC transporter ATP-binding protein [K18887]
- GT3570_07850: multidrug ABC transporter ATP-binding protein [K18888]
